Pathway: Phenylalanine, tyrosine and tryptophan biosynthesis - Acidaminococcus timonensis
KEGG pathway atio00400
Organism: Acidaminococcus timonensis (Prokaryotes > Bacteria > other Bacillota > Acidaminococcus)
Derived from the reference map by orthology, which does not show that the pathway is active here.
Only part of this genome's gene assignments is listed here.
Class: Metabolism > Amino acid metabolism

Reactions
2-Dehydro-3-deoxy-D-arabino-heptonate 7-phosphate => 3-Dehydroquinate. 2-Dehydro-3-deoxy-D-arabino-heptonate 7-phosphate <=> 3-Dehydroquinate + Orthophosphate (R03083, EC 4.2.3.4). Catalysed by 3-dehydroquinate synthase: aroB (ACFWTX_07995).
Chorismate => Anthranilate. Chorismate + Ammonia <=> Anthranilate + Pyruvate + H2O (R00985, EC 4.1.3.27). Catalysed by anthranilate synthase component I: trpE (ACFWTX_07200).
Chorismate => Anthranilate. Chorismate + L-Glutamine <=> Anthranilate + Pyruvate + L-Glutamate (R00986, EC 4.1.3.27). Catalysed by anthranilate synthase component I: trpE.
